Biotin biosynthesis in Micromonospora orduensis

Class: Cofactor biosynthesis. Proteins placed by automatic annotation (unreviewed entries).

Sub-pathway: 7,8-diaminononanoate from 8-amino-7-oxononanoate (SAM route)
Step 1 of 1: adenosylmethionine--8-amino-7-oxononanoate transaminase (EC 2.6.1.62). Genes: bioA (FHG89_28990, A0A5C4QB66)
  (8S)-8-amino-7-oxononanoate + S-adenosyl-L-methionine = S-adenosyl-4-methylsulfanyl-2-oxobutanoate + (7R,8S)-7,8-diammoniononanoate [RHEA:16861]

Sub-pathway: biotin from 7,8-diaminononanoate
Step 1 of 2: dethiobiotin synthase (EC 6.3.3.3). Genes: bioD (FHG89_12010, A0A5C4QU86)
  (7R,8S)-7,8-diammoniononanoate + CO2 + ATP = (4R,5S)-dethiobiotin + ADP + phosphate + 3 H(+) [RHEA:15805]
Step 2 of 2: biotin synthase (EC 2.8.1.6). Genes: bioB (FHG89_12020, A0A5C4QV83)
  (4R,5S)-dethiobiotin + (sulfur carrier)-SH + 2 reduced [2Fe-2S]-[ferredoxin] + 2 S-adenosyl-L-methionine = (sulfur carrier)-H + biotin + 2 5'-deoxyadenosine + 2 L-methionine + 2 oxidized [2Fe-2S]-[ferredoxin] [RHEA:22060]
